poly(3-O-beta-D-glucopyranosyl-N-acetylgalactosamine 1-phosphate) wall teichoic acid biosynthesis in Minicystis rosea
Subsystem of Minicystis-rosea (paromita98/RECONSTRUCTION-OF-GENOME-SCALE-METABOLIC-MODEL), a genome-scale metabolic model of Minicystis rosea. It holds 4 reactions and 8 genes.

1. ATP phosphohydrolase (protein-secreting), EC 7.1.2.2, 3.6.3.14
   H2O + ATP → H+ + ADP + Phosphate  (cytosol)
   Genes: NZ_CP016211_1_11247843_11249516 or NZ_CP016211_1_10067800_10068834 or NZ_CP016211_1_12942304_12941300 or NZ_CP016211_1_139702_138959 or NZ_CP016211_1_3291309_3293051 or NZ_CP016211_1_5379507_5378080 or NZ_CP016211_1_9443324_9441858

2. UDP-N-acetyl-D-glucosamine 2-epimerase, EC 5.1.3.14
   H2O + UDP-N-acetylglucosamine → UDP + N-Acetyl-D-mannosamine  (cytosol)
   Genes: NZ_CP016211_1_14647292_14648353

3. UDP-N-acetyl-D-glucosamine 2-epimerase, EC 5.1.3.14
   UDP-N-acetylglucosamine ⇌ UDP-N-acetyl-D-mannosamine  (cytosol)
   Genes: NZ_CP016211_1_14647292_14648353

4. N-acetyl-D-mannosamine N-acetylmannosaminohydrolase, EC 5.1.3.14
   H2O + UDP-N-acetyl-D-mannosamine → UDP + N-Acetyl-D-mannosamine  (cytosol)
   Genes: NZ_CP016211_1_14647292_14648353